# Citrate cycle (TCA cycle) - Tardiphaga alba
KEGG pathway talz00020
Organism: Tardiphaga alba (Prokaryotes > Bacteria > Alphaproteobacteria > Tardiphaga)
Derived from the reference map by orthology, which does not show that the pathway is active here.
Class: Metabolism > Carbohydrate metabolism

The citrate cycle (TCA cycle, Krebs cycle) is an important aerobic pathway for the final steps of the oxidation of carbohydrates and fatty acids. The cycle starts with acetyl-CoA, the activated form of acetate, derived from glycolysis and pyruvate oxidation for carbohydrates and from beta oxidation of fatty acids. The two-carbon acetyl group in acetyl-CoA is transferred to the four-carbon compound of oxaloacetate to form the six-carbon compound of citrate. In a series of reactions two carbons in citrate are oxidized to CO2 and the reaction pathway supplies NADH for use in the oxidative phosphorylation and other metabolic processes. The pathway also supplies important precursor metabolites including 2-oxoglutarate. At the end of the cycle the remaining four-carbon part is transformed back to oxaloacetate. According to the genome sequence data, many organisms seem to lack genes for the full cycle, but contain genes for specific segments.

[Citrate cycle (TCA cycle, Krebs cycle) (module M00009, complete in this genome)]
Step 1: Acetyl-CoA + Oxaloacetate <=> Citrate. Citrate + CoA <=> Acetyl-CoA + H2O + Oxaloacetate (R00351, EC 2.3.3.1). Catalysed by citrate synthase: gltA (RPMA_16115).
Step 2: Citrate <=> Isocitrate. Citrate <=> cis-Aconitate + H2O (R01325, EC 4.2.1.3). Catalysed by aconitate hydratase: acnA (RPMA_00355); aconitate hydratase 2 / 2-methylisocitrate dehydratase: RPMA_12855. Then: Isocitrate <=> cis-Aconitate + H2O (R01900, EC 4.2.1.3). Catalysed by aconitate hydratase: acnA; aconitate hydratase 2 / 2-methylisocitrate dehydratase: RPMA_12855. Alternatively: Citrate <=> Isocitrate (R01324, EC 4.2.1.3). Catalysed by aconitate hydratase: acnA; aconitate hydratase 2 / 2-methylisocitrate dehydratase: RPMA_12855.
Step 3: Isocitrate => 2-Oxoglutarate. Isocitrate + NADP+ <=> Oxalosuccinate + NADPH + H+ (R01899, EC 1.1.1.42). Catalysed by isocitrate dehydrogenase: RPMA_19955. Then: Oxalosuccinate <=> 2-Oxoglutarate + CO2 (R00268, EC 1.1.1.42). Catalysed by isocitrate dehydrogenase: RPMA_19955. Alternatively: Isocitrate + NADP+ <=> 2-Oxoglutarate + CO2 + NADPH + H+ (R00267, EC 1.1.1.42). Catalysed by isocitrate dehydrogenase: RPMA_19955.
Step 4: 2-Oxoglutarate + Enzyme N6-(lipoyl)lysine => [Dihydrolipoyllysine-residue succinyltransferase] S-succinyldihydrolipoyllysine. 2-Oxoglutarate + Thiamin diphosphate <=> 3-Carboxy-1-hydroxypropyl-ThPP + CO2 (R00621, EC 1.2.4.2). Catalysed by 2-oxoglutarate dehydrogenase E1 component: RPMA_00585. Then: 3-Carboxy-1-hydroxypropyl-ThPP + Enzyme N6-(lipoyl)lysine <=> [Dihydrolipoyllysine-residue succinyltransferase] S-succinyldihydrolipoyllysine + Thiamin diphosphate (R03316, EC 1.2.4.2). Catalysed by 2-oxoglutarate dehydrogenase E1 component: RPMA_00585. Alternatively: 2-Oxoglutarate + Enzyme N6-(lipoyl)lysine <=> [Dihydrolipoyllysine-residue succinyltransferase] S-succinyldihydrolipoyllysine + CO2 (R01700, EC 1.2.4.2). Catalysed by 2-oxoglutarate dehydrogenase E1 component: RPMA_00585.
Step 5: [Dihydrolipoyllysine-residue succinyltransferase] S-succinyldihydrolipoyllysine <=> Succinyl-CoA + Enzyme N6-(dihydrolipoyl)lysine. Succinyl-CoA + Enzyme N6-(dihydrolipoyl)lysine <=> CoA + [Dihydrolipoyllysine-residue succinyltransferase] S-succinyldihydrolipoyllysine (R02570, EC 2.3.1.61). Catalysed by 2-oxoglutarate dehydrogenase E2 component (dihydrolipoamide succinyltransferase): odhB (RPMA_00580).
Step 6: Enzyme N6-(dihydrolipoyl)lysine <=> Enzyme N6-(lipoyl)lysine. Enzyme N6-(dihydrolipoyl)lysine + NAD+ <=> Enzyme N6-(lipoyl)lysine + NADH + H+ (R07618, EC 1.8.1.4). Catalysed by dihydrolipoyl dehydrogenase: RPMA_00565, lpdA (RPMA_15875).
Step 7: Succinyl-CoA <=> Succinate. ATP + Succinate + CoA <=> ADP + Orthophosphate + Succinyl-CoA (R00405, EC 6.2.1.5). Catalysed by succinyl-CoA synthetase alpha subunit: sucD (RPMA_00645); succinyl-CoA synthetase beta subunit: RPMA_00650.
Step 8: Succinate <=> Fumarate. Quinone + Succinate <=> Hydroquinone + Fumarate (R02164, EC 1.3.5.1). Catalysed by succinate dehydrogenase flavoprotein subunit: RPMA_01910; succinate dehydrogenase iron-sulfur subunit: RPMA_01915; succinate dehydrogenase cytochrome b subunit: sdhC (RPMA_01900); succinate dehydrogenase membrane anchor subunit: sdhD (RPMA_01905).
Step 9: Fumarate <=> (S)-Malate. (S)-Malate <=> Fumarate + H2O (R01082, EC 4.2.1.2). Catalysed by fumarate hydratase, class I: RPMA_20480; fumarate hydratase, class II: fumC (RPMA_09315).
Step 10: (S)-Malate <=> Oxaloacetate. (S)-Malate + NAD+ <=> Oxaloacetate + NADH + H+ (R00342, EC 1.1.1.37). Catalysed by malate dehydrogenase: mdh (RPMA_00655).

[Pyruvate oxidation, pyruvate => acetyl-CoA (module M00307, complete in this genome)]
Step 1: Pyruvate + Thiamin diphosphate => 2-(alpha-Hydroxyethyl)thiamine diphosphate. Pyruvate + Thiamin diphosphate <=> 2-(alpha-Hydroxyethyl)thiamine diphosphate + CO2 (R00014, EC 1.2.4.1). Catalysed by pyruvate dehydrogenase E1 component subunit alpha: pdhA (RPMA_15895); pyruvate dehydrogenase E1 component subunit beta: RPMA_15890; pyruvate dehydrogenase E1 component: RPMA_20870.
Step 2: 2-(alpha-Hydroxyethyl)thiamine diphosphate + Enzyme N6-(lipoyl)lysine <=> [Dihydrolipoyllysine-residue acetyltransferase] S-acetyldihydrolipoyllysine + Thiamin diphosphate (R03270, EC 1.2.4.1). Catalysed by pyruvate dehydrogenase E1 component subunit alpha: pdhA; pyruvate dehydrogenase E1 component subunit beta: RPMA_15890; pyruvate dehydrogenase E1 component: RPMA_20870.
Step 3: [Dihydrolipoyllysine-residue acetyltransferase] S-acetyldihydrolipoyllysine <=> Acetyl-CoA + Enzyme N6-(dihydrolipoyl)lysine. Acetyl-CoA + Enzyme N6-(dihydrolipoyl)lysine <=> CoA + [Dihydrolipoyllysine-residue acetyltransferase] S-acetyldihydrolipoyllysine (R02569, EC 2.3.1.12). Catalysed by pyruvate dehydrogenase E2 component (dihydrolipoyllysine-residue acetyltransferase): RPMA_15880.
  Alternative to steps 1-3: Pyruvate => Acetyl-CoA. Pyruvate + CoA + NAD+ <=> Acetyl-CoA + CO2 + NADH + H+ (R00209, EC 1.2.1.104). Catalysed by pyruvate dehydrogenase E1 component subunit alpha: pdhA; pyruvate dehydrogenase E1 component subunit beta: RPMA_15890; pyruvate dehydrogenase E1 component: RPMA_20870; dihydrolipoyl dehydrogenase: RPMA_00565, lpdA; pyruvate dehydrogenase E2 component (dihydrolipoyllysine-residue acetyltransferase): RPMA_15880.
Step 4: Enzyme N6-(dihydrolipoyl)lysine <=> Enzyme N6-(lipoyl)lysine. Reaction R07618 (RPMA_00565, lpdA), as in step 6 of module M00009.

[Compounds on the reference map, across all species]
Pyruvate; Acetyl-CoA; 2-Oxoglutarate; Oxaloacetate; Succinate; Thiamin diphosphate; Phosphoenolpyruvate; Succinyl-CoA; Fumarate; (S)-Malate; Citrate; Isocitrate; cis-Aconitate; 2-(alpha-Hydroxyethyl)thiamine diphosphate; Oxalosuccinate; 3-Carboxy-1-hydroxypropyl-ThPP; Enzyme N6-(lipoyl)lysine; Enzyme N6-(dihydrolipoyl)lysine; [Dihydrolipoyllysine-residue succinyltransferase] S-succinyldihydrolipoyllysine; [Dihydrolipoyllysine-residue acetyltransferase] S-acetyldihydrolipoyllysine

[Modules complete in this genome]
  Citrate cycle, first carbon oxidation, oxaloacetate => 2-oxoglutarate (M00010)
  Citrate cycle, second carbon oxidation, 2-oxoglutarate => oxaloacetate (M00011)
  Citrate cycle (TCA cycle, Krebs cycle) (M00009)
  Pyruvate oxidation, pyruvate => acetyl-CoA (M00307)

[Related pathways]
  Glycolysis / Gluconeogenesis; Ascorbate and aldarate metabolism; Fatty acid biosynthesis; Fatty acid degradation; Oxidative phosphorylation; Arginine biosynthesis; Alanine, aspartate and glutamate metabolism; Valine, leucine and isoleucine degradation; Tyrosine metabolism; D-Amino acid metabolism; Glyoxylate and dicarboxylate metabolism
